# Bacterial secretion system - Nitrosococcus watsonii
KEGG pathway nwa03070
Organism: Nitrosococcus watsonii (Prokaryotes > Bacteria > other Gammaproteobacteria > Nitrosococcus)
Projected from a reference pathway through KEGG orthologs, so not all of it need apply to this organism.
Class: Environmental Information Processing > Membrane transport

Genes
* Nwat_0502: type I secretion outer membrane protein, TolC family [K12340]
* Nwat_2350: general secretion pathway protein D [K02453]
* Nwat_2982: Type II secretion system F domain protein [K02455]
* Nwat_2981: general secretion pathway protein G [K02456]
* Nwat_2980: general secretion pathway protein H [K02457]
* Nwat_2979: general secretion pathway protein H [K02458]
* Nwat_2355: general secretion pathway protein J [K02459]
* Nwat_2354: General secretion pathway protein K [K02460]
* Nwat_2353: Fimbrial assembly family protein [K02461]
* Nwat_2352: General secretion pathway protein M [K02462]
* Nwat_2983: general secretory pathway protein E [K02454; EC 7.4.2.8]
* Nwat_2196: protein-export membrane protein SecD [K03072]
* Nwat_2195: protein-export membrane protein SecF [K03074]
* Nwat_2171: preprotein translocase, SecE subunit [K03073]
* Nwat_2183: preprotein translocase, SecE subunit [K03073]
* Nwat_0555: preprotein translocase, SecG subunit [K03075]
* Nwat_2138: preprotein translocase, SecY subunit [K03076]
* Nwat_1843: preprotein translocase, YajC subunit [K03210]
* Nwat_2197: preprotein translocase, YajC subunit [K03210]
* Nwat_3142: membrane protein insertase, YidC/Oxa1 family domain containing protein [K03217]
* Nwat_0237: preprotein translocase, SecA subunit [K03070; EC 7.4.2.8]
* Nwat_1733: signal recognition particle-docking protein FtsY [K03110]
* Nwat_0032: protein-export protein SecB [K03071]
* Nwat_2093: signal recognition particle protein [K03106; EC 3.6.5.4]
* Nwat_3111: twin-arginine translocation protein, TatA/E family subunit [K03116]
* Nwat_3112: twin-arginine translocation protein, TatB subunit [K03117]
* Nwat_3113: Sec-independent protein translocase, TatC subunit [K03118]
